Protein sumoylation in Aspergillus uvarum CBS 121591

Class: Protein modification. Proteins placed by automatic annotation (unreviewed entries).

Other members. Genes: BO82DRAFT_358010 (A0A319C0G4), BO82DRAFT_306269 (A0A319CDA6), BO82DRAFT_351306 (A0A319CLV4)
